MapMan bin: RNA processing > organelle machinery > RNA modification > C-to-U RNA editing > PPR-type RNA editing factor activities > RNA editing factor (ECB2/VAC1)
Species: Arabidopsis thaliana
Database: MapMan bin assignment (MapMan store resource 532)
Identifier: 16.6.2.2.4.42
Parent bin: RNA processing > organelle machinery > RNA modification > C-to-U RNA editing > PPR-type RNA editing factor activities

Genes assigned to this bin (1):
- ECB2 (Tetratricopeptide repeat (TPR)-like superfamily protein)
